Pathway: RNA degradation - Podospora anserina
KEGG pathway pan03018
Organism: Podospora anserina (Eukaryotes > Fungi > Ascomycetes > Sordariomycetes)
Projected from a reference pathway through KEGG orthologs, so not all of it need apply to this organism.
Class: Genetic Information Processing > Folding, sorting and degradation

The correct processing, quality control and turnover of cellular RNA molecules are critical to many aspects in the expression of genetic information. In eukaryotes, two major pathways of mRNA decay exist and both pathways are initiated by poly(A) shortening of the mRNA. In the 5' to 3' pathway, this is followed by decapping which then permits the 5' to 3' exonucleolytic degradation of transcripts. In the 3' to 5' pathway, the exosome, a large multisubunit complex, plays a key role. The exosome exists in archaeal cells, too. In bacteria, endoribonuclease E, a key enzyme involved in RNA decay and processing, organizes a protein complex called degradosome. RNase E or R interacts with the phosphate-dependent exoribonuclease polynucleotide phosphorylase, DEAD-box helicases, and additional factors in the RNA-degrading complex.

Interactions and regulation (reference wiring, genes placed by orthology):
* PODANSg2940 [PAN2] binds PODANSg053 [PAN3].
* PODANSg2929 [PABPC] activates PODANSg053 [PAN3] by binding.
* PODANSg2929 [PABPC] activates PODANSg5160 [CNOT7_8].

Genes:
* PODANSg3717: hypothetical protein [K12584; EC 3.6.1.59]
* PODANSg8957: hypothetical protein [K07573]
* PODANSg937: hypothetical protein [K03679]
* PODANSg4383: hypothetical protein [K03681]
* PODANSg3921: hypothetical protein [K12586]
* PODANSg7328: hypothetical protein [K12587]
* PODANSg6703: hypothetical protein [K12589]
* PODANSg09782: hypothetical protein [K11600]
* PODANSg09464: hypothetical protein [K12590]
* PODANSg4893: hypothetical protein [K03678]
* PODANSg5908: hypothetical protein [K12585; EC 3.1.13.-]
* PODANSg1759: hypothetical protein [K12591; EC 3.1.13.-]
* PODANSg4408: hypothetical protein [K12592]
* PODANSg1006: hypothetical protein [K03514; EC 2.7.7.19]
* PODANSg7805: hypothetical protein [K12597]
* PODANSg6419: hypothetical protein [K12598; EC 5.6.2.6]
* PODANSg3549: hypothetical protein [K12599; EC 5.6.2.6]
* PODANSg1723: hypothetical protein [K12600]
* PODANSg6408: hypothetical protein [K12601]
* PODANSg8201: hypothetical protein [K12603; EC 3.1.13.4]
* PODANSg3020: hypothetical protein [K12604]
* PODANSg7173: hypothetical protein [K12605]
* PODANSg973: hypothetical protein [K12580]
* PODANSg3145: hypothetical protein [K10643; EC 2.3.2.27]
* PODANSg5160: hypothetical protein [K12581]
* PODANSg3173: hypothetical protein [K12606]
* PODANSg8941: hypothetical protein [K12608]
* PODANSg2071: hypothetical protein [K12609]
* PODANSg2929: hypothetical protein [K13126]
* PODANSg2940: hypothetical protein [K12571; EC 3.1.13.4]
* PODANSg053: hypothetical protein [K12572]
* PODANSg5515: hypothetical protein [K12613; EC 3.6.1.62]
* PODANSg2731: hypothetical protein [K12614; EC 5.6.2.7]
* PODANSg5042: hypothetical protein [K12615]
* PODANS72p029: hypothetical protein [K12617]
* PODANSg8998: hypothetical protein [K12618; EC 3.1.13.-]
* PODANSg7058: hypothetical protein [K12619; EC 3.1.13.-]
* PODANSg6647: hypothetical protein [K12620]
* PODANSg4274: hypothetical protein [K12621]
* PODANSg2421: hypothetical protein [K12622]
* PODANSg2124: hypothetical protein [K12625]
* PODANSg052: hypothetical protein [K12626]
* PODANSg5898: hypothetical protein [K12627]
* PODANSg5750: hypothetical protein [K01689; EC 4.2.1.11]
* PODANSg3960: hypothetical protein [K00850; EC 2.7.1.11]
* PODANSg7276: hypothetical protein [K04043]
* PODANSg7108: hypothetical protein [K04077; EC 5.6.1.7]
